RNA processing > RNA modification > tRNA methylation > TRM8-TRM82 tRNA guanosine-methyltransferase complex
Populus trichocarpa, MapMan bin assignment (PLAZA 5.0)

Identifier: 16.5.7.3
Parent bin: RNA processing > RNA modification > tRNA methylation
Child terms with annotated genes: RNA processing > RNA modification > tRNA methylation > TRM8-TRM82 tRNA guanosine-methyltransferase complex > component TRM8 (2); RNA processing > RNA modification > tRNA methylation > TRM8-TRM82 tRNA guanosine-methyltransferase complex > component TRM82 (1)

RNA processing > RNA modification > tRNA methylation > TRM8-TRM82 tRNA guanosine-methyltransferase complex > component TRM8 (2):
LOC18100777 LOC18107553

RNA processing > RNA modification > tRNA methylation > TRM8-TRM82 tRNA guanosine-methyltransferase complex > component TRM82 (1):
- LOC7464687 (uncharacterized LOC7464687)
